# Glutathione metabolism - Treponema medium
KEGG pathway tmed00480
Organism: Treponema medium (Prokaryotes > Bacteria > Spirochaetota > Treponema)
The steps and any description are KEGG's general ones. This genome's genes are matched to them by orthology.
Class: Metabolism > Metabolism of other amino acids

Reactions
Glutathione => Glutathione disulfide. Hydrogen peroxide + 2 Glutathione <=> Glutathione disulfide + 2 H2O (R00274, EC 1.11.1.9). Catalysed by glutathione peroxidase: DWB79_03695.
Cys-Gly => Glycine + L-Cysteine. Cys-Gly + H2O <=> L-Cysteine + Glycine (R00899, EC 3.4.13.-). Catalysed by dipeptidase D: DWB79_04830.
R-S-Cysteinylglycine => S-Substituted L-cysteine + Glycine. R-S-Cysteinylglycine + H2O <=> S-Substituted L-cysteine + Glycine (R04951, EC 3.4.13.-). Catalysed by dipeptidase D: DWB79_04830.
L-Ornithine => Putrescine. L-Ornithine <=> Putrescine + CO2 (R00670, EC 4.1.1.17). Catalysed by ornithine decarboxylase: DWB79_05220.
